Pathway: Glutathione metabolism - Corynebacterium faecale
KEGG pathway cfac00480
Organism: Corynebacterium faecale (Prokaryotes > Bacteria > Actinomycetota > Corynebacterium)
Derived from the reference map by orthology, which does not show that the pathway is active here.
Class: Metabolism > Metabolism of other amino acids

Reactions
- L-Glutamate => gamma-L-Glutamyl-L-cysteine. ATP + L-Glutamate + L-Cysteine <=> ADP + Orthophosphate + gamma-L-Glutamyl-L-cysteine (R00894, EC 6.3.2.2). Catalysed by glutamate---cysteine ligase / carboxylate-amine ligase: ybdK2 (CFAEC_11900), ybdK3 (CFAEC_13425).
- 5-Oxoproline => L-Glutamate. ATP + 5-Oxoproline + 2 H2O <=> ADP + Orthophosphate + L-Glutamate (R00251, EC 3.5.2.9). Catalysed by 5-oxoprolinase (ATP-hydrolysing) subunit A: CFAEC_04445.
- Glutathione => Glutathione disulfide. Hydrogen peroxide + 2 Glutathione <=> Glutathione disulfide + 2 H2O (R00274, EC 1.11.1.9). Catalysed by glutathione peroxidase: gpx1 (CFAEC_11410).
- Glutathione => Cys-Gly + L-Glutamate. Glutathione + H2O <=> Cys-Gly + L-Glutamate (R00494, EC 3.4.19.13). Catalysed by gamma-glutamyltranspeptidase / glutathione hydrolase: ggt (CFAEC_04250).
- Cys-Gly => Glycine + L-Cysteine. Cys-Gly + H2O <=> L-Cysteine + Glycine (R00899, EC 3.4.11.1, 3.4.11.2). Catalysed by leucyl aminopeptidase: pepA (CFAEC_09550); aminopeptidase N: pepN2 (CFAEC_10655).
- Glutathione + L-Amino acid => (5-L-Glutamyl)-L-amino acid + Cys-Gly. Glutathione + L-Amino acid <=> Cys-Gly + (5-L-Glutamyl)-L-amino acid (R01262, EC 2.3.2.2). Catalysed by gamma-glutamyltranspeptidase / glutathione hydrolase: ggt.
- R-S-Glutathione => R-S-Cysteinylglycine + L-Glutamate. R-S-Glutathione + H2O <=> R-S-Cysteinylglycine + L-Glutamate (R03916, EC 2.3.2.2). Catalysed by gamma-glutamyltranspeptidase / glutathione hydrolase: ggt.
- R-S-Cysteinylglycine => S-Substituted L-cysteine + Glycine. R-S-Cysteinylglycine + H2O <=> S-Substituted L-cysteine + Glycine (R04951, EC 3.4.11.1, 3.4.11.2). Catalysed by leucyl aminopeptidase: pepA; aminopeptidase N: pepN2.
- NADP+ => NADPH. Isocitrate + NADP+ <=> 2-Oxoglutarate + CO2 + NADPH + H+ (R00267, EC 1.1.1.42). Catalysed by isocitrate dehydrogenase: icd (CFAEC_02900).
- NADP+ => NADPH. 6-Phospho-D-gluconate + NADP+ <=> D-Ribulose 5-phosphate + CO2 + NADPH + H+ (R01528, EC 1.1.1.44). Catalysed by 6-phosphogluconate dehydrogenase: gndA (CFAEC_07020).
- NADP+ => NADPH. beta-D-Glucose 6-phosphate + NADP+ <=> D-Glucono-1,5-lactone 6-phosphate + NADPH + H+ (R02736, EC 1.1.1.363, 1.1.1.49). Catalysed by glucose-6-phosphate 1-dehydrogenase: zwf (CFAEC_07535).
- Putrescine => Spermidine. S-Adenosylmethioninamine + Putrescine <=> 5'-Methylthioadenosine + Spermidine (R01920, EC 2.5.1.16). Catalysed by spermidine synthase: speE (CFAEC_11750).
- Cadaverine => Aminopropylcadaverine. S-Adenosylmethioninamine + Cadaverine <=> 5'-Methylthioadenosine + Aminopropylcadaverine (R08359, EC 2.5.1.16). Catalysed by spermidine synthase: speE.
